A KEGG organism pathway
Organism: Actinoplanes sichuanensis (Prokaryotes > Bacteria > Actinomycetota > Actinoplanes)
Derived from the reference map by orthology, which does not show that the pathway is active here.

Reactions:
Urea => CO2. Urea + H2O <=> CO2 + 2 Ammonia (R00131, EC 3.5.1.5). Catalysed by urease subunit alpha: Q0Z83_107300; urease subunit beta: Q0Z83_107310; urease subunit gamma: Q0Z83_107320.
Urea-1-carboxylate => CO2. Urea-1-carboxylate + H2O <=> 2 CO2 + 2 Ammonia (R00005, EC 3.5.1.54). Catalysed by allophanate hydrolase: atzF (Q0Z83_076710).
Urea => HCO3-. Urea + 2 H2O <=> HCO3- + 2 Ammonia (R13420, EC 3.5.1.5). Catalysed by urease subunit alpha: Q0Z83_107300; urease subunit beta: Q0Z83_107310; urease subunit gamma: Q0Z83_107320.
Biuret => Urea-1-carboxylate. Biuret + H2O <=> Urea-1-carboxylate + Ammonia (R05563, EC 3.5.1.84). Catalysed by biuret amidohydrolase: Q0Z83_076720.

This pathway is Atrazine degradation - Actinoplanes sichuanensis.
KEGG pathway asic00791
Class: Metabolism > Xenobiotics biodegradation and metabolism
